MapMan bin: DNA damage response > DNA repair polymerase activities
Species: Ostreococcus lucimarinus
Database: MapMan bin assignment (Mercator4 X4, Ensembl Plants 39)
Identifier: 14.4
Parent bin: DNA damage response
Child terms with annotated genes: DNA damage response > DNA repair polymerase activities > DNA polymerase eta (POLH) (1); DNA damage response > DNA repair polymerase activities > DNA polymerase theta (TEB) (1); DNA damage response > DNA repair polymerase activities > DNA polymerase kappa (POLK) (1); DNA damage response > DNA repair polymerase activities > DNA polymerase lambda (1); DNA damage response > DNA repair polymerase activities > DNA polymerase REV1 (1)

DNA damage response > DNA repair polymerase activities > DNA polymerase eta (POLH) (1):
- OSTLU_44217 (hypothetical protein)

DNA damage response > DNA repair polymerase activities > DNA polymerase theta (TEB) (1):
- OSTLU_34768 (predicted protein)

DNA damage response > DNA repair polymerase activities > DNA polymerase kappa (POLK) (1):
- OSTLU_3450 (hypothetical protein)

DNA damage response > DNA repair polymerase activities > DNA polymerase lambda (1):
OSTLU_34689

DNA damage response > DNA repair polymerase activities > DNA polymerase REV1 (1):
- OSTLU_25113 (predicted protein)
